Lipoic acid metabolism - Triticum aestivum (bread wheat)
KEGG pathway taes00785
Organism: Triticum aestivum (bread wheat) (Eukaryotes > Plants > Monocots > Grass family)
Genes are placed on KEGG's reference pathway by orthology. The organism may not use every step.
Class: Metabolism > Metabolism of cofactors and vitamins

[Pyruvate oxidation, pyruvate => acetyl-CoA (module M00307, complete in this genome)]
1) Pyruvate + Thiamin diphosphate => 2-(alpha-Hydroxyethyl)thiamine diphosphate. Pyruvate + Thiamin diphosphate <=> 2-(alpha-Hydroxyethyl)thiamine diphosphate + CO2 (R00014, EC 1.2.4.1). Catalysed by pyruvate dehydrogenase E1 component subunit alpha: 100682413, 123043077, 123050972, 123128418, 123145538, 123150992, 123160228, 123167622, 123186940; pyruvate dehydrogenase E1 component subunit beta: 123102103, 123104335, 123104909, 123110244, 123112619, 123113200, 123119286, 123122107, 123122721, 123151993, 123156423, 123164693.
2) 2-(alpha-Hydroxyethyl)thiamine diphosphate + Enzyme N6-(lipoyl)lysine <=> [Dihydrolipoyllysine-residue acetyltransferase] S-acetyldihydrolipoyllysine + Thiamin diphosphate (R03270, EC 1.2.4.1). Catalysed by pyruvate dehydrogenase E1 component subunit alpha: 100682413, 123043077, 123050972, 123128418, 123145538, 123150992, 123160228, 123167622, 123186940; pyruvate dehydrogenase E1 component subunit beta: 123102103, 123104335, 123104909, 123110244, 123112619, 123113200, 123119286, 123122107, 123122721, 123151993, 123156423, 123164693.
3) [Dihydrolipoyllysine-residue acetyltransferase] S-acetyldihydrolipoyllysine => Acetyl-CoA + Enzyme N6-(dihydrolipoyl)lysine. Acetyl-CoA + Enzyme N6-(dihydrolipoyl)lysine <=> CoA + [Dihydrolipoyllysine-residue acetyltransferase] S-acetyldihydrolipoyllysine (R02569, EC 2.3.1.12). Catalysed by pyruvate dehydrogenase E2 component (dihydrolipoyllysine-residue acetyltransferase): 123043125, 123051026, 123088562, 123102902, 123103709, 123105658, 123111014, 123111930, 123113978, 123120043, 123121487, 123123478, 123131653, 123138646, 123143036, 123147405, 123149330, 123155652, 123164759, 123164772, 123186971.
* Alternative to steps 1-3: Pyruvate => Acetyl-CoA. Pyruvate + CoA + NAD+ <=> Acetyl-CoA + CO2 + NADH + H+ (R00209, EC 1.2.1.104). Catalysed by pyruvate dehydrogenase E1 component subunit alpha: 100682413, 123043077, 123050972, 123128418, 123145538, 123150992, 123160228, 123167622, 123186940; pyruvate dehydrogenase E1 component subunit beta: 123102103, 123104335, 123104909, 123110244, 123112619, 123113200, 123119286, 123122107, 123122721, 123151993, 123156423, 123164693; dihydrolipoyl dehydrogenase: 123038214, 123038886, 123108104, 123113336, 123114079, 123180227, 123180580, 123180603, 123189229; pyruvate dehydrogenase E2 component (dihydrolipoyllysine-residue acetyltransferase): 123043125, 123051026, 123088562, 123102902, 123103709, 123105658, 123111014, 123111930, 123113978, 123120043, 123121487, 123123478, 123131653, 123138646, 123143036, 123147405, 123149330, 123155652, 123164759, 123164772, 123186971.
4) Enzyme N6-(dihydrolipoyl)lysine <=> Enzyme N6-(lipoyl)lysine. Enzyme N6-(dihydrolipoyl)lysine + NAD+ <=> Enzyme N6-(lipoyl)lysine + NADH + H+ (R07618, EC 1.8.1.4). Catalysed by dihydrolipoyl dehydrogenase: 123038214, 123038886, 123108104, 123113336, 123114079, 123180227, 123180580, 123180603, 123189229.

[Glycine cleavage system (module M00621, complete in this genome)]
1) Glycine + Lipoylprotein <=> [Protein]-S8-aminomethyldihydrolipoyllysine + CO2 (R03425, EC 1.4.4.2). Catalysed by glycine cleavage system P protein (glycine dehydrogenase): 123061740, 123070375, 123078832.
2) [Protein]-S8-aminomethyldihydrolipoyllysine + Tetrahydrofolate <=> Dihydrolipoylprotein + 5,10-Methylenetetrahydrofolate + Ammonia (R04125, EC 2.1.2.10). Catalysed by glycine cleavage system T protein (aminomethyltransferase): 123039408, 123046778, 123054633, 123190483.
3) Dihydrolipoylprotein <=> Lipoylprotein. Dihydrolipoylprotein + NAD+ <=> Lipoylprotein + NADH + H+ (R03815, EC 1.8.1.4). Catalysed by dihydrolipoyl dehydrogenase: 123038214, 123038886, 123108104, 123113336, 123114079, 123180227, 123180580, 123180603, 123189229.
4) From the substrate of step 2: Glycine + Tetrahydrofolate => Ammonia + 5,10-Methylenetetrahydrofolate. Glycine + Tetrahydrofolate + NAD+ <=> 5,10-Methylenetetrahydrofolate + Ammonia + CO2 + NADH + H+ (R01221, EC 1.4.1.27). Catalysed by glycine cleavage system P protein (glycine dehydrogenase): 123061740, 123070375, 123078832; dihydrolipoyl dehydrogenase: 123038214, 123038886, 123108104, 123113336, 123114079, 123180227, 123180580, 123180603, 123189229; glycine cleavage system T protein (aminomethyltransferase): 123039408, 123046778, 123054633, 123190483; glycine cleavage system H protein: 123086470, 123114260, 123132623, 123136660, 123138290, 123144153, 123145544, 123176075, 123181033, 123188811, 123188814, 123188815, 543355.

[Lipoic acid biosynthesis, plants and bacteria, octanoyl-ACP => dihydrolipoyl-E2/H (module M00881, complete in this genome)]
1) Octanoyl-[acp] => [Lipoyl-carrier protein E2]-N6-octanoyl-L-lysine. Reaction R12427. No gene is listed for this step.
2) [Lipoyl-carrier protein E2]-N6-octanoyl-L-lysine => Enzyme N6-(dihydrolipoyl)lysine. [Lipoyl-carrier protein E2]-N6-octanoyl-L-lysine + [Fe-S] cluster scaffold protein carrying a [4Fe-4S]2+ cluster + 2 S-Adenosyl-L-methionine + 2 Reduced [2Fe-2S] ferredoxin + 8 H+ <=> Enzyme N6-(dihydrolipoyl)lysine + [Fe-S] cluster scaffold protein + 2 Hydrogen sulfide + 4 Fe2+ + 2 L-Methionine + 2 5'-Deoxyadenosine + 2 Oxidized [2Fe-2S] ferredoxin (R12423, EC 2.8.1.8). Catalysed by lipoyl synthase: 123062411.
3) From the substrate of step 1: Octanoyl-[acp] => [Glycine cleavage system H]-N6-octanoyl-L-lysine. Octanoyl-[acp] + Glycine cleavage system H <=> [Glycine cleavage system H]-N6-octanoyl-L-lysine + Acyl-carrier protein (R12428, EC 2.3.1.181). Catalysed by lipoyl(octanoyl) transferase 2: 123097613.
4) [Glycine cleavage system H]-N6-octanoyl-L-lysine => Dihydrolipoylprotein. [Glycine cleavage system H]-N6-octanoyl-L-lysine + [Fe-S] cluster scaffold protein carrying a [4Fe-4S]2+ cluster + 2 S-Adenosyl-L-methionine + 2 Reduced [2Fe-2S] ferredoxin + 8 H+ <=> Dihydrolipoylprotein + [Fe-S] cluster scaffold protein + 2 Hydrogen sulfide + 4 Fe2+ + 2 L-Methionine + 2 5'-Deoxyadenosine + 2 Oxidized [2Fe-2S] ferredoxin (R12424, EC 2.8.1.8). Catalysed by lipoyl synthase: 123062411.

[Further reactions]
* Links Enzyme N6-(dihydrolipoyl)lysine + 2-Methylpropanoyl-CoA and [Dihydrolipoyllysine-residue (2-methylpropanoyl)transferase] S-(2-methylpropanoyl)dihydrolipoyllysine. 2-Methylpropanoyl-CoA + Enzyme N6-(dihydrolipoyl)lysine <=> CoA + [Dihydrolipoyllysine-residue (2-methylpropanoyl)transferase] S-(2-methylpropanoyl)dihydrolipoyllysine (R02662, EC 2.3.1.168). Catalysed by 2-oxoisovalerate dehydrogenase E2 component (dihydrolipoyl transacylase): 123051321, 123187273.
* Links Enzyme N6-(dihydrolipoyl)lysine + (S)-2-Methylbutanoyl-CoA and [Dihydrolipoyllysine-residue (2-methylpropanoyl)transferase] S-(2-methylbutanoyl)dihydrolipoyllysine. (S)-2-Methylbutanoyl-CoA + Enzyme N6-(dihydrolipoyl)lysine <=> CoA + [Dihydrolipoyllysine-residue (2-methylpropanoyl)transferase] S-(2-methylbutanoyl)dihydrolipoyllysine (R03174, EC 2.3.1.168). Catalysed by 2-oxoisovalerate dehydrogenase E2 component (dihydrolipoyl transacylase): 123051321, 123187273.
* Links Enzyme N6-(dihydrolipoyl)lysine + 3-Methylbutanoyl-CoA and [Dihydrolipoyllysine-residue (2-methylpropanoyl)transferase] S-(3-methylbutanoyl)dihydrolipoyllysine. 3-Methylbutanoyl-CoA + Enzyme N6-(dihydrolipoyl)lysine <=> CoA + [Dihydrolipoyllysine-residue (2-methylpropanoyl)transferase] S-(3-methylbutanoyl)dihydrolipoyllysine (R04097, EC 2.3.1.168). Catalysed by 2-oxoisovalerate dehydrogenase E2 component (dihydrolipoyl transacylase): 123051321, 123187273.
* 2-Oxoglutarate + Thiamin diphosphate => 3-Carboxy-1-hydroxypropyl-ThPP. 2-Oxoglutarate + Thiamin diphosphate <=> 3-Carboxy-1-hydroxypropyl-ThPP + CO2 (R00621, EC 1.2.4.2). Catalysed by 2-oxoglutarate dehydrogenase E1 component: 123043482, 123045313, 123051342, 123053148, 123187295, 123189063.
* 3-Carboxy-1-hydroxypropyl-ThPP + Enzyme N6-(lipoyl)lysine <=> [Dihydrolipoyllysine-residue succinyltransferase] S-succinyldihydrolipoyllysine + Thiamin diphosphate (R03316, EC 1.2.4.2). Catalysed by 2-oxoglutarate dehydrogenase E1 component: 123043482, 123045313, 123051342, 123053148, 123187295, 123189063.
* Links Thiamin diphosphate + 3-Methyl-2-oxobutanoic acid and 2-Methyl-1-hydroxypropyl-ThPP. 3-Methyl-2-oxobutanoic acid + Thiamin diphosphate <=> 2-Methyl-1-hydroxypropyl-ThPP + CO2 (R07599, EC 1.2.4.4). Catalysed by 2-oxoisovalerate dehydrogenase E1 component subunit alpha: 100682406, 123091068, 123102909, 123111084; 2-oxoisovalerate dehydrogenase E1 component subunit beta: 123131723, 123135573, 123143144.
* Links 2-Methyl-1-hydroxypropyl-ThPP + Enzyme N6-(lipoyl)lysine and Thiamin diphosphate + [Dihydrolipoyllysine-residue (2-methylpropanoyl)transferase] S-(2-methylpropanoyl)dihydrolipoyllysine. 2-Methyl-1-hydroxypropyl-ThPP + Enzyme N6-(lipoyl)lysine <=> [Dihydrolipoyllysine-residue (2-methylpropanoyl)transferase] S-(2-methylpropanoyl)dihydrolipoyllysine + Thiamin diphosphate (R07600, EC 1.2.4.4). Catalysed by 2-oxoisovalerate dehydrogenase E1 component subunit alpha: 100682406, 123091068, 123102909, 123111084; 2-oxoisovalerate dehydrogenase E1 component subunit beta: 123131723, 123135573, 123143144.
* Links Thiamin diphosphate + 4-Methyl-2-oxopentanoate and 3-Methyl-1-hydroxybutyl-ThPP. 4-Methyl-2-oxopentanoate + Thiamin diphosphate <=> 3-Methyl-1-hydroxybutyl-ThPP + CO2 (R07601, EC 1.2.4.4). Catalysed by 2-oxoisovalerate dehydrogenase E1 component subunit alpha: 100682406, 123091068, 123102909, 123111084; 2-oxoisovalerate dehydrogenase E1 component subunit beta: 123131723, 123135573, 123143144.
* Links 3-Methyl-1-hydroxybutyl-ThPP + Enzyme N6-(lipoyl)lysine and Thiamin diphosphate + [Dihydrolipoyllysine-residue (2-methylpropanoyl)transferase] S-(3-methylbutanoyl)dihydrolipoyllysine. 3-Methyl-1-hydroxybutyl-ThPP + Enzyme N6-(lipoyl)lysine <=> [Dihydrolipoyllysine-residue (2-methylpropanoyl)transferase] S-(3-methylbutanoyl)dihydrolipoyllysine + Thiamin diphosphate (R07602, EC 1.2.4.4). Catalysed by 2-oxoisovalerate dehydrogenase E1 component subunit alpha: 100682406, 123091068, 123102909, 123111084; 2-oxoisovalerate dehydrogenase E1 component subunit beta: 123131723, 123135573, 123143144.
* Links Thiamin diphosphate + (S)-3-Methyl-2-oxopentanoic acid and 2-Methyl-1-hydroxybutyl-ThPP. (S)-3-Methyl-2-oxopentanoic acid + Thiamin diphosphate <=> 2-Methyl-1-hydroxybutyl-ThPP + CO2 (R07603, EC 1.2.4.4). Catalysed by 2-oxoisovalerate dehydrogenase E1 component subunit alpha: 100682406, 123091068, 123102909, 123111084; 2-oxoisovalerate dehydrogenase E1 component subunit beta: 123131723, 123135573, 123143144.
* Links 2-Methyl-1-hydroxybutyl-ThPP + Enzyme N6-(lipoyl)lysine and Thiamin diphosphate + [Dihydrolipoyllysine-residue (2-methylpropanoyl)transferase] S-(2-methylbutanoyl)dihydrolipoyllysine. 2-Methyl-1-hydroxybutyl-ThPP + Enzyme N6-(lipoyl)lysine <=> [Dihydrolipoyllysine-residue (2-methylpropanoyl)transferase] S-(2-methylbutanoyl)dihydrolipoyllysine + Thiamin diphosphate (R07604, EC 1.2.4.4). Catalysed by 2-oxoisovalerate dehydrogenase E1 component subunit alpha: 100682406, 123091068, 123102909, 123111084; 2-oxoisovalerate dehydrogenase E1 component subunit beta: 123131723, 123135573, 123143144.
* [Dihydrolipoyllysine-residue succinyltransferase] S-glutaryldihydrolipoyllysine => Enzyme N6-(dihydrolipoyl)lysine + Glutaryl-CoA. Glutaryl-CoA + Enzyme N6-(dihydrolipoyl)lysine <=> CoA + [Dihydrolipoyllysine-residue succinyltransferase] S-glutaryldihydrolipoyllysine (R02571, EC 2.3.1.61). Catalysed by 2-oxoglutarate dehydrogenase E2 component (dihydrolipoamide succinyltransferase): 123043269, 123051135, 123086904, 123091065, 123096080, 123187089.
* [Dihydrolipoyllysine-residue succinyltransferase] S-succinyldihydrolipoyllysine => Succinyl-CoA + Enzyme N6-(dihydrolipoyl)lysine. Succinyl-CoA + Enzyme N6-(dihydrolipoyl)lysine <=> CoA + [Dihydrolipoyllysine-residue succinyltransferase] S-succinyldihydrolipoyllysine (R02570, EC 2.3.1.61). Catalysed by 2-oxoglutarate dehydrogenase E2 component (dihydrolipoamide succinyltransferase): 123043269, 123051135, 123086904, 123091065, 123096080, 123187089.

[Modules complete in this genome]
* Glycine cleavage system (M00621)
* Pyruvate oxidation, pyruvate => acetyl-CoA (M00307)
* Lipoic acid biosynthesis, plants and bacteria, octanoyl-ACP => dihydrolipoyl-E2/H (M00881)
* Lipoic acid biosynthesis, eukaryotes, octanoyl-ACP => dihydrolipoyl-H (M00882)
